# Protein translocation > nucleus > nucleocytoplasmic transport > nuclear pore complex (NPC) > nuclear basket > nucleoporin (NUP1/NUP136)

Organism: Oryza brachyantha
Source: MapMan bin assignment (PLAZA 5.0)

Genes assigned to this bin (2):
- LOC102716081 (nuclear pore complex protein NUP1)
- OB03G43660

Identifier: 23.5.1.1.5.3
Parent bin: Protein translocation > nucleus > nucleocytoplasmic transport > nuclear pore complex (NPC) > nuclear basket
